Organism: Quercus lobata
Source: ValleyoakCyc enzyme list, placed on PMN pathways by enzyme name (computationally predicted pathway/genome database)

Steps:
1. geranyl diphosphate + H2O => geraniol + diphosphate (EC 4.2.3.-)
   no enzyme is linked to this step in the database
2. NADP+ + geraniol => H+ + NADPH + geranial (EC 1.1.1.183)
   enzyme: geraniol dehydrogenase, encoded by QL02P026716, QL02P026742, QL02P026758, QL12P039445, QL93P2012_0010, QL93P2012_0035
3. geranial <=> neral (spontaneous)

Genes (6): QL02P026716, QL02P026742, QL02P026758, QL12P039445, QL93P2012_0010, QL93P2012_0035

Pathway name: geraniol and geranial biosynthesis

Identifier: PWY-5829
Synonyms: citral biosynthesis
Pathway class: Monoterpenoid Biosynthesis
Linked pathways: geraniol -> geranyl acetate biosynthesis; geranyl diphosphate -> geranyl diphosphate biosynthesis
Expected taxonomic range: Viridiplantae
Expected taxonomic range: Viridiplantae
References: PMID 17683737, 15184006, 15680986, 20438135, 12481088, 17187833, 17230350, 14657409, 15680985, 16150417, 17592476

Summary (from the reference record of this pathway):
Natural essential oils contain monoterpenes as one of their major constituents. The oil accumulates in glands found in leaves, petals and trichomes, and geraniol is an acyclic monoterpene alcohol that is found in the essential oils of Cymbopogon citratus lemon grass [PMID 17230350], Zingiber officinale ginger [PMID 11743782] and Ocimum basilicum basil [PMID 14657409]. It is also emitted from flowers of many plant species with an intense rose scent. In the camphor tree Cinnamomum tenuipile the leaves accumulate almost 86-98% geraniol in their essential oil [PMID 15680985]. geraniol decreases the acitivity of a key polyamine biosynthesis enzyme, ornithine decarboxylase which is enhanced during cancer growth. The antiproliferative properties of geraniol are based on its inhibitory effect on polyamine metabolism. The oxidation products of geraniol, geranial and neral are often found together,this mixture is also called citral which imparts the characteristic 'lemon' flavor to the oils. Citral is a valuable flavor and scent regent used extensively in food and perfume industry [PMID 16150417], geraniol is also the key precursor of nerol, citronellol and their esters. Many plant enzymes that participate in the biosynthetic pathways of oil compounds have been characterized. geraniol is synthesized from geranyl diphosphate and geraniol synthase (GES) enzyme catalyzing this conversion has been isolated from many species. The flavor and aroma of Solanum lycopersicum has been modified by metabolic engineering of the basil GES gene under the control of the tomato ripening specific polygalactouronase promoter and successfully increased the monoterpene content [PMID 17592476].
